Organism: Halpernia frigidisoli. Proteins placed by automatic annotation (unreviewed entries).

Sub-pathway: lipid IV(A) from (3R)-3-hydroxytetradecanoyl-[acyl-carrier-protein] and UDP-N-acetyl-alpha-D-glucosamine
Step 2 of 6: UDP-3-O-acyl-N-acetylglucosamine deacetylase (EC 3.5.1.108); 3-hydroxyacyl-[acyl-carrier-protein] dehydratase (EC 4.2.1.59). Genes: fabZ (SAMN05443292_0035, A0A1I3CRR7)
  a UDP-3-O-[(3R)-3-hydroxyacyl]-N-acetyl-alpha-D-glucosamine + H2O = a UDP-3-O-[(3R)-3-hydroxyacyl]-alpha-D-glucosamine + acetate [RHEA:67816]
  a (3R)-hydroxyacyl-[ACP] = a (2E)-enoyl-[ACP] + H2O [RHEA:13097]
Step 6 of 6: tetraacyldisaccharide 4'-kinase (EC 2.7.1.130). Genes: lpxK (SAMN05443292_1471, A0A1I3FM07)
  a lipid A disaccharide + ATP = a lipid IVA + ADP + H(+) [RHEA:67840]

Pathway: lipid IV(A) biosynthesis (glycolipid biosynthesis) in Halpernia frigidisoli.
